# UTS2R
Organism: Gallus gallus

Ligands in cell-cell communication lists:
1. UTS2: listed by ConnectomeDB2025; inferred from the human pair; PMID 10499587, 10581185, 11976263, 12238917, 14550283, 15852036
2. UTS2B: listed by ConnectomeDB2025; inferred from the human pair; PMID 14550283